KBase model GCF_000317635.1, a genome-scale metabolic model of Halothece sp. PCC 7418: subsystems with one or two reactions
The model file names no subsystems; reactions are grouped by the subsystem or pathway that their identifiers have in BiGG, VMH, KEGG or MetaCyc, so a group may be only a fragment of its pathway.

(aminomethyl)phosphonate degradation
- H2O + PPi -> 2 Phosphate + H+ in the cytosol. diphosphate phosphohydrolase (EC 3.6.1.1), encoded by PCC7418_RS03560.

Cysteine Metabolism
- H2S2O3 + O-Acetyl-L-serine + trdrd -> Acetate + H+ + Sulfite + L-Cysteine + trdox in the cytosol. O3-acetyl-L-serine:thiosulfate 2-amino-2-carboxyethyltransferase (reducing, L-cysteine-forming) (EC 2.5.1.47, 2.5.1.49), encoded by PCC7418_RS04845 and PCC7418_RS08775.

Taurine and hypotaurine metabolism
- ATP + Acetate <-> ADP + Acetylphosphate in the cytosol. ATP:acetate phosphotransferase (EC 2.7.2.1, 2.7.2.15), encoded by PCC7418_RS18195.

Transport, Vacuolar
- H2O [cytosol] -> H2O [extracellular space]. H2Ot5, no gene assigned.

Inositol phosphate metabolism
- H2O + Inositol 1-phosphate -> Phosphate + L-Inositol in the cytosol. 1D-myo-Inositol 1-phosphate phosphohydrolase (EC 3.1.3.25), encoded by PCC7418_RS09740.
- H2O + Inositol 4-phosphate -> Phosphate + L-Inositol in the cytosol. 1D-myo-Inositol 4-phosphate phosphohydrolase (EC 3.1.3.25), encoded by PCC7418_RS09740.

Purine and Pyrimidine Biosynthesis
- S-Dihydroorotate + Menaquinone 8 -> Orotate + Menaquinol 8 in the cytosol. dihydroorotic acid (menaquinone-8) (EC 1.3.3.1), encoded by PCC7418_RS14500.

poly(ribitol phosphate) wall teichoic acid biosynthesis I (B. subtilis)
- UDP-N-acetyl-D-mannosamine + Undecaprenyl diphospho N-acetyl-glucosamine <-> UDP + N-Acetyl-beta-D-mannosaminyl-1,4-N-acetyl-D- glucosaminyldiphosphoundecaprenol in the cytosol. UDP-N-acetyl-D-mannosamine:N-acetyl-beta-D-glucosaminyldiphosphoundecaprenol beta-1,4-N-acetylmannosaminyltransferase (EC 2.4.1.187), encoded by PCC7418_RS18300 and PCC7418_RS09395.

Cyanoamino acid metabolism
- L-Glutamate + L-3-Cyanoalanine <-> H2O + gamma-Glutamyl-beta-cyanoalanine in the cytosol. (5-Glutamyl)-peptide:amino-acid 5-glutamyltransferase (EC 2.3.2.2), encoded by PCC7418_RS11230.

Tryptophan metabolism
- NADPH + O2 + H+ + L-Kynurenine -> H2O + NADP + 3-Hydroxy-L-kynurenine in the cytosol. L-Kynurenine,NADPH:oxygen oxidoreductase (3-hydroxylating) (EC 1.14.13.9), encoded by PCC7418_RS01995.

Butirosin and neomycin biosynthesis
- NADH + FMN + 2 H+ -> NAD + FMNH2 in the cytosol. FMNH2:NAD+ oxidoreductase (EC 1.5.1.-, 1.5.1.29, 1.5.1.39), encoded by PCC7418_RS07360.

catechol degradation to beta-ketoadipate
- Muconolactone <-> H+ + cis,cis-Muconate in the cytosol. 2,5-Dihydro-5-oxofuran-2-acetate lyase (decyclizing) (EC 5.5.1.1), encoded by PCC7418_RS13570.

Teichoic acid biosynthesis
- Isopentenyldiphosphate + all-trans-Hexaprenyl diphosphate -> PPi + H+ + all-trans-Heptaprenyl diphosphate in the cytosol. trans-hexaprenyltranstransferase (EC 2.5.1.-, 2.5.1.30), encoded by PCC7418_RS04940.

superpathway of phospholipid biosynthesis I (bacteria)
- Glycerol-3-phosphate + strcoa -> CoA + 1-octadecanoyl-sn-glycerol 3-phosphate in the cytosol. acyl-CoA:sn-glycerol-3-phosphate 1-O-acyltransferase (EC 2.3.1.15), encoded by PCC7418_RS07350 and PCC7418_RS16900.

Peptidoglycan Metabolism
- ATP + NH3 + Undecaprenyl-diphospho-N-acetylmuramoyl-(N-acetylglucosamine)-L-alanyl-D-glutamyl-L-lysyl-D-alanyl-D-alanine -> ADP + Phosphate + H+ + Undecaprenyl-diphospho-N-acetylmuramoyl-(N-acetylglucosamine)-L-alanyl-D-glutaminyl-L-lysyl-D-alanyl-D-alanine in the cytosol. Undecaprenyl-diphospho-N-acetylmuramoyl-(N-acetylglucosamine)- (EC 6.3.1.2), encoded by PCC7418_RS12280.

Sulfur metabolism
- APS + trdrd -> AMP + H+ + Sulfite + trdox in the cytosol. AMP,sulfite:thioredoxin-disulfide oxidoreductase(adenosine-5'-phosphosulfate-forming) (EC 1.8.4.10), encoded by PCC7418_RS01485.
- 3-phosphoadenylylsulfate + trdrd -> Adenosine 3-5-bisphosphate + H+ + Sulfite + trdox in the cytosol. adenosine 3',5'-bisphosphate,sulfite:oxidized-thioredoxin oxidoreductase (3'-phosphoadenosine-5'-phosphosulfate -forming) (EC 1.8.4.8), encoded by PCC7418_RS01485.

Galactose metabolism
- ATP + D-Tagatose 6-phosphate <-> ADP + H+ + D-Tagatose 1,6-biphosphate in the cytosol. ATP:D-tagatose-6-phosphate 1-phosphotransferase (EC 2.7.1.11, 2.7.1.144, 2.7.1.56), encoded by PCC7418_RS02845.
- UDP-glucose <-> UDP-galactose in the cytosol. UDPglucose 4-epimerase (EC 5.1.3.2), encoded by PCC7418_RS09195 and PCC7418_RS15175 and PCC7418_RS09380.

Lipoic acid metabolism
- ATP + Lipoate <-> PPi + Lipoyl-AMP in the cytosol. ATP:lipoate adenylyltransferase (EC 2.7.7.63), encoded by PCC7418_RS17945.

superoxide radicals degradation
- 2 H+ + 2 O2- -> O2 + H2O2 in the cytosol. Superoxide:superoxide oxidoreductase (EC 1.15.1.1), encoded by PCC7418_RS12725.

superpathway of chorismate metabolism
- H2O + GTP -> Formate + H+ + 7,8-Dihydroneopterin 3'-triphosphate in the cytosol. GTP 7,8-8,9-dihydrolase (EC 3.5.4.16), encoded by PCC7418_RS10125.
- 1-4-Dihydroxy-2-naphthoate + Farnesylfarnesylgeraniol -> CO2 + PPi + 2-Demethylmenaquinol 8 in the cytosol. 1,4-dihydroxy-2-naphthoate octaprenyltransferase (EC 2.5.1.74), no gene assigned.

Lysine degradation
- 2-Oxo-6-aminocaproate -> H2O + H+ + delta1-Piperideine-2-carboxylate in the cytosol. 6-Amino-2-oxohexanoate cyclation, no gene assigned.
- H2O + NAD + Saccharopine <-> NADH + L-Glutamate + H+ + 2-Aminoadipate 6-semialdehyde in the cytosol. N6-(L-1,3-Dicarboxypropyl)-L-lysine:NAD+ oxidoreductase (EC 1.5.1.9), encoded by PCC7418_RS11355.

Citric Acid Cycle
- Fumarate + Menaquinol 8 <-> Succinate + Menaquinone 8 in the cytosol. fumarate reductase (EC 1.3.99.1), encoded by PCC7418_RS11310 or (PCC7418_RS11340 and PCC7418_RS11310).
- Fumarate + 2-Demethylmenaquinol 8 <-> Succinate + 2-Demethylmenaquinone 8 in the cytosol. fumarate reductase (EC 1.3.99.1), encoded by PCC7418_RS11310 or (PCC7418_RS11310 and PCC7418_RS11340).

Oxidoreduction of electron transfer metabolites
- NADH [cytosol] + 4.5 H+ [cytosol] + Ubiquinone-8 [cytosol] <-> NAD [cytosol] + 3.5 H+ [extracellular space] + Ubiquinol-8 [cytosol]. NADH dehydrogenase (ubiquinone-8 & 3.5 protons) (EC 1.6.5.3), encoded by PCC7418_RS06910 and PCC7418_RS07245 and PCC7418_RS06915 and PCC7418_RS08355 and PCC7418_RS06905 and PCC7418_RS08360 and PCC7418_RS18940 and PCC7418_RS14625.

rubber biosynthesis
- Isopentenyldiphosphate + Farnesyldiphosphate -> PPi + H+ + trans,trans,cis-Geranylgeranyl diphosphate in the cytosol. Farnesyl diphosphate:Isopentenyl diphosphate farnesyl cistransferase (EC 2.5.1.-), encoded by PCC7418_RS05200.

Lipid A-core biosynthesis (E. coli K-12)
- 3 H+ + kdo2-lipid a + ADP-L-glycero-D-manno-heptose -> ADP + heptosyl-kdo2-lipidA in the cytosol. heptosyltransferase I (LPS core synthesis) (EC 2.4.-.-), no gene assigned.
- ADP-L-glycero-D-manno-heptose + heptosyl-kdo2-lipidA <-> ADP + heptosyl-heptosyl-kdo2-lipidA in the cytosol. heptosyltransferase II (LPS core synthesis) (EC 2.-.-.-), encoded by PCC7418_RS18800.

Alanine and Aspartate Metabolism
- H2O + FAD + H+ + D-Alanine <-> NH3 + Pyruvate + FADH2 in the cytosol. D-Amino acid dehydrogenase (EC 1.4.99.1), encoded by PCC7418_RS11410.

heterolactic fermentation
- NAD + 6-Phospho-D-gluconate <-> NADH + CO2 + D-Ribulose5-phosphate in the cytosol. rxn11040 (EC 1.1.1.343, 1.1.1.44), encoded by PCC7418_RS08955.

ATP biosynthesis
- ADP [cytosol] + Phosphate [cytosol] + 4 H+ [extracellular space] <-> H2O [cytosol] + ATP [cytosol] + 3 H+ [cytosol]. F(1)-ATPase (EC 3.6.3.14, 7.1.2.2), encoded by PCC7418_RS09745 and PCC7418_RS12425 and PCC7418_RS12465 and PCC7418_RS12430 and PCC7418_RS09750 and PCC7418_RS12460 and PCC7418_RS02150 and PCC7418_RS02155 and PCC7418_RS02145.

adenosylcobalamin biosynthesis II (aerobic)
- S-Adenosyl-L-methionine + UroporphyrinogenIII <-> S-Adenosyl-homocysteine + H+ + Precorrin 1 in the cytosol. S-adenosyl-L-methionine:uroporphyrinogen-III C-methyltransferase (EC 2.1.1.107), encoded by PCC7418_RS11675 and PCC7418_RS02045 and PCC7418_RS01650.
- S-Adenosyl-L-methionine + Precorrin 1 <-> S-Adenosyl-homocysteine + Precorrin 2 in the cytosol. S-adenosyl-L-methionine:precorrin-1 C-methyltransferase (EC 2.1.1.107), encoded by PCC7418_RS11675 and PCC7418_RS02045 and PCC7418_RS01650.

D-Alanine metabolism
- L-Alanine <-> D-Alanine in the cytosol. alanine racemase (EC 5.1.1.1), encoded by PCC7418_RS10460.
- ATP + 2 D-Alanine -> ADP + Phosphate + H+ + Ala-Ala in the cytosol. D-AlanineD-Alanine ligase (ADP-forming) (EC 6.3.2.4), no gene assigned.

Butanoate metabolism
- ATP + CoA + Acetoacetate -> PPi + AMP + H+ + Acetoacetyl-CoA in the cytosol. Acetoacetate:CoA ligase (AMP-forming) (EC 6.2.1.16), encoded by PCC7418_RS04565 and PCC7418_RS18320.

aerobic respiration I (cytochrome c)
- NADH + H+ + Ubiquinone-8 -> NAD + Ubiquinol-8 in the cytosol. dihydronicotinamide adenine dinucleotide-coenzyme Q reductase (EC 1.6.5.2, 1.6.5.3, 1.6.5.9), encoded by PCC7418_RS10930 and PCC7418_RS15810.
- Succinate + Ubiquinone-8 <-> Fumarate + Ubiquinol-8 in the cytosol. fumarate reductase complex (i.e. FRD, involved in anaerobic respiration, repressed in aerobic respiration) (EC 1.3.5.1, 1.3.99.1), encoded by PCC7418_RS11310 or (PCC7418_RS11340 and PCC7418_RS11310).

ophiobolin F biosynthesis
- Isopentenyldiphosphate + Geranylgeranyl diphosphate -> PPi + H+ + pendp in the cytosol. geranylgeranyl-diphosphate:isopentenyl-diphosphate transtransferase (EC 2.5.1.81), encoded by PCC7418_RS04940.

enterobacterial common antigen biosynthesis
- UDP-N-acetylglucosamine + Undecaprenylphosphate <-> UMP + Undecaprenyl diphospho N-acetyl-glucosamine in the cytosol. UDP-N-acetyl-D-glucosamine:undecaprenyl-phosphate N-acetyl-D-glucosamine phosphotransferase (EC 2.7.8.33), encoded by PCC7418_RS07575.

Quinone Biosynthesis
- Isopentenyldiphosphate + pendp -> PPi + H+ + all-trans-Hexaprenyl diphosphate in the cytosol. PPTT (EC 2.5.1.-, 2.5.1.33), encoded by PCC7418_RS04940.

Selenocompound metabolism
- H2O + ATP + Selenide <-> Phosphate + AMP + 2 H+ + Selenophosphate in the cytosol. ATP:selenide, water phosphotransferase (EC 2.7.9.3), encoded by PCC7418_RS02440.

long-chain fatty acid activation
- ATP + CoA + ocdca -> PPi + AMP + H+ + strcoa in the cytosol. acyl-coenzyme A ligase (EC 6.2.1.3), encoded by PCC7418_RS04565 and PCC7418_RS18320.
- ATP + CoA + Myristic acid -> PPi + AMP + H+ + Myristoyl-CoA in the cytosol. acyl-coenzyme A ligase (EC 6.2.1.3), encoded by PCC7418_RS04565 and PCC7418_RS18320.

Biotin metabolism
- ATP + CO2 + 7-8-Diaminononanoate -> ADP + Phosphate + 3 H+ + Dethiobiotin in the cytosol. 7,8-Diaminononanoate:carbon-dioxide cyclo-ligase (EC 6.3.3.3), encoded by PCC7418_RS16750.
- L-Alanine + H+ + Pimeloyl-CoA -> CoA + CO2 + 8-Amino-7-oxononanoate in the cytosol. 6-Carboxyhexanoyl-CoA:L-alanine C-carboxyhexanoyltransferase (decarboxylating) (EC 2.3.1.47), encoded by PCC7418_RS02010.

Carbon fixation pathways in prokaryotes
- Fumarate + FADH2 -> FAD + Succinate + H+ in the cytosol. Succinate:(acceptor) oxidoreductase (EC 1.3.99.1), encoded by PCC7418_RS11310 and PCC7418_RS11340.

Channel-type facilitator
- H+ [extracellular space] + K+ [cytosol] <-> H+ [cytosol] + K+ [extracellular space]. potassium transport out via proton antiport (EC 2.A.37.-.-), encoded by PCC7418_RS17675 or PCC7418_RS17670.

trehalose biosynthesis I
- UDP-glucose + D-glucose-6-phosphate <-> UDP + Trehalose 6-phosphate in the cytosol. UDPglucose:D-glucose-6-phosphate 1-alpha-D-glucosyltransferase (EC 2.4.1.15), encoded by PCC7418_RS00485.

Nucleotide Metabolism
- AMP + Triphosphate <-> ADP + PPi in the cytosol. adenylate kinase (Inorganic triphosphate), encoded by PCC7418_RS15575.

Aminobenzoate degradation
- H2O + 4-Nitrophenyl phosphate -> Phosphate + PNP in the cytosol. 4-Nitrophenyl phosphate phosphohydrolase (EC 3.1.3.1, 3.1.3.2, 3.1.3.41), encoded by PCC7418_RS01875 and PCC7418_RS17775 and PCC7418_RS17235 and PCC7418_RS00360 and PCC7418_RS02885 and PCC7418_RS00390 and PCC7418_RS17240 and PCC7418_RS05330 and PCC7418_RS19490 and PCC7418_RS00395.

superpathway of histidine, purine, and pyrimidine biosynthesis
- S-Dihydroorotate + Ubiquinone-8 -> Orotate + Ubiquinol-8 in the cytosol. (S)-dihydroorotate:quinone oxidoreductase (EC 1.3.3.1, 1.3.5.2), encoded by PCC7418_RS14500.

Transport, Outer Membrane Porin
- K+ [extracellular space] <-> K+ [cytosol]. Potassium uptake (EC 1.A.1.-.-), encoded by PCC7418_RS10320 and PCC7418_RS10315 and PCC7418_RS18225 and PCC7418_RS15305 and PCC7418_RS14200 and PCC7418_RS18375 and PCC7418_RS18760 and PCC7418_RS04230 and PCC7418_RS08195 and PCC7418_RS04235 and PCC7418_RS02350 and PCC7418_RS18180 and PCC7418_RS18170 and PCC7418_RS18175 and PCC7418_RS18165.

sedoheptulose bisphosphate bypass
- ATP + Sedoheptulose7-phosphate <-> ADP + H+ + Sedoheptulose 1,7-bisphosphate in the cytosol. ATP:Sedoheptulose 7-phosphate 1-phosphotransferase (EC 2.7.1.11), encoded by PCC7418_RS02845.

pentose phosphate pathway (oxidative branch) I
- NADP + D-glucose-6-phosphate <-> NADPH + H+ + 6-phospho-D-glucono-1-5-lactone in the cytosol. D-glucose-6-phosphate:NADP+ 1-oxidoreductase (EC 1.1.1.363, 1.1.1.49), encoded by PCC7418_RS10735.

Fatty acid activation
- ATP + CoA + octadecenoate -> PPi + AMP + Octadecenoyl-CoA in the cytosol. fatty-acid--CoA ligase (octadecenoate), encoded by PCC7418_RS04565 and PCC7418_RS18320.

Lipids
- 12 NADPH + Acetyl-CoA + 17 H+ + 6 Malonyl-CoA -> 5 H2O + 12 NADP + 7 CoA + 6 CO2 + Myristic acid in the cytosol. b-ketoacyl synthetase (n-C14:0), no gene assigned.

L-lysine biosynthesis I
- Pyruvate + L-Aspartate4-semialdehyde -> 2 H2O + H+ + Dihydrodipicolinate in the cytosol. L-Aspartate-4-semialdehyde hydro-lyase (adding pyruvate and cyclizing) (EC 4.2.1.52), no gene assigned.

Fatty acid synthesis
- 16 NADPH + 15 H+ + Acetoacetyl-ACP + 7 Malonyl-acyl-carrierprotein- -> 8 H2O + 16 NADP + 7 CO2 + 7 ACP + Octadecanoyl-ACP in the cytosol. Fatty acid biosynthesis (n-C18:0), no gene assigned.

trehalose degradation III
- D-glucose-6-phosphate + beta-D-Glucose 1-phosphate -> Phosphate + Trehalose 6-phosphate in the cytosol. trehalose 6-phosphate:phosphate b-D-glucosyltransferase (EC 2.4.1.216), no gene assigned.

L-isoleucine degradation I
- NAD + CoA + 3MOP -> NADH + CO2 + 2-Methylbutyryl-CoA in the cytosol. (S)-3-methyl-2-oxopentanoate:NAD+ 2-oxidoreductase (CoA-methylbutanoylating) (EC 1.2.1.-, 1.2.1.25), no gene assigned.

L-leucine degradation I
- NAD + CoA + 4MOP -> NADH + CO2 + Isovaleryl-CoA in the cytosol. 4-methyl-2-oxopentanoate:NAD+ oxidoreductase (CoA-mehtylpropanoylating) (EC 1.2.1.25), no gene assigned.

Toluene degradation
- H2O + NADP + p-Hydroxybenzaldehyde -> NADPH + 2 H+ + 4-Hydroxybenzoate in the cytosol. 4-Hydroxybenzaldehyde:NADP+ oxidoreductase (EC 1.2.1.7), no gene assigned.

Valine, leucine, and isoleucine metabolism
- NAD + 2-Isopropylmalate -> NADH + CO2 + 4MOP in the cytosol. 3-isopropylmalate dehydrogenase, no gene assigned.

1,3-propanediol biosynthesis (engineered)
- D-Glucose [extracellular space] + H+ [extracellular space] -> D-Glucose [cytosol] + H+ [cytosol]. D-glucose transport in via proton symport, no gene assigned.

superpathway of (Kdo)2-lipid A biosynthesis
- D-Ribulose5-phosphate -> D-Arabinose5-phosphate in the cytosol. D-arabinose-5-phosphate aldose-ketose-isomerase (EC 5.3.1.13), no gene assigned.